Organism: Aethionema arabicum
Source: PlantRegMap
Method: promoter motif matches that lie in conserved elements or pass the FunTFBS conservation filter

Targets with a functional binding site (FunTFBS) (8):
AA61G00563 AA32G00789 AA170G00002 AA4G00333 AA102G00268 AA31G00817 AA36G00062 AA102G00272

Targets with a motif in a conserved element (74):
AA102G00161 AA10G00188 AA10G00380 AA11G00012 AA11G00018 AA12G00172 AA131G00037 AA15G00135 AA18G00096 AA19G00093 AA19G00121 AA19G00146 AA19G00147 AA19G00478 AA1G00064 AA20G00085 AA213G00002 AA21G00544 AA228G00002 AA228G00003 AA22G00054 AA23G00083 AA26G00235 AA26G00236 AA26G00511
AA29G00250 AA2G00047 AA30G00164 AA31G00019 AA31G00096 AA31G00343 AA31G00398 AA31G00674 AA39G00191 AA39G00198 AA39G00199 AA3G00279 AA3G00280 AA4G00085 AA4G00328 AA53G00238 AA53G00660 AA53G01330 AA53G01407 AA54G00023 AA54G00152 AA54G00371 AA57G00232 AA57G00315 AA57G00323
AA57G00428 AA57G00475 AA5G00101 AA5G00132 AA5G00202 AA5G00203 AA61G00105 AA61G00225 AA61G00449 AA61G00528 AA63G00047 AA65G00066 AA65G00079 AA6G00107 AA71G00021 AA81G00029 AA87G00082 AA87G00124 AA87G00186 AA87G00225 AA8G00018 AA8G00285 AA90G00051 AA93G00104

Regulon: AA21G00014 targets
